Acetoin degradation in Cellulomonas hominis

Class: Ketone degradation. Proteins placed by automatic annotation (unreviewed entries).

Other members. Genes: CHO01_07680 (A0A511F8S9)
